# tyrosinemia type II pathway

Organism: Chinchilla lanigera
Source: Rat Genome Database Pathway Ontology annotations
Evidence codes: ISO sequence orthology

Type II tyrosinemia results from defects in the tyrosine aminotransferase (TAT) enzyme that catalyzes the conversion of tyrosine to 4-hydroxyphenylpyruvate in the tyrosine degradation pathway.

Genes annotated directly: ISO from SMPDB (11):
- Il4i1 (interleukin 4 induced 1)
- Tat (tyrosine aminotransferase)
- Got1 (glutamic-oxaloacetic transaminase 1)
- Hgd (homogentisate 1,2-dioxygenase)
- Pah (phenylalanine hydroxylase)
- Hpd (4-hydroxyphenylpyruvate dioxygenase)
- Farsb (phenylalanyl-tRNA synthetase subunit beta)
- Yars1 (tyrosyl-tRNA synthetase 1)
- Fah (fumarylacetoacetate hydrolase)
- Farsa (phenylalanyl-tRNA synthetase subunit alpha)
- Gstz1 (glutathione S-transferase zeta 1)

Identifier: PW:0001609
Synonyms: oculocutaneous tyrosinemia pathway; tyrosinemia type II disease pathway
Parent terms: is a tyrosinemia pathway
